Methionine salvage pathway

Organism: Oryza sativa Indica Group
Source: Plant Reactome R-OSI-1119624; GO: L-methionine salvage (GO:0071267)

Inferred computationally, by protein orthology, from the curated rice pathway; names of forms and residue numbers follow that pathway's proteins.

Parent pathway: Amino acid metabolism

Steps in order:

(1) Methionine adenosyltransferase
Inputs: L-Met + ATP + H2O
Outputs: AdoMet + Pi + PPi
Compartment: cytosol
Catalyst: BGIOSGA001769, methionine adenosyltransferase activity (EC 2.5.1.6)
Where:
  L-Met = L-methionine zwitterion
  AdoMet = S-adenosyl-L-methionine zwitterion
Follows, from another pathway: 5-methyltetrahydropteroyltriglutamate--homocysteine S-methyltransferase (in S-adenosyl-L-methionine cycle)
Next: step 2

(2) 1-aminocyclopropane-1-carboxylate synthase
Inputs: AdoMet
Outputs: 5'-methylthioadenosine + 1-aminocyclopropane-1-carboxylate
Compartment: cytosol
Catalyst: aminocyclopropane carboxylate synthetase, 1-aminocyclopropane-1-carboxylate synthase activity (EC 4.4.1.14)
Where:
  5'-methylthioadenosine = 5'-S-methyl-5'-thioadenosine
  1-aminocyclopropane-1-carboxylate = 1-aminocyclopropanecarboxylic acid
  aminocyclopropane carboxylate synthetase = any of BGIOSGA014511, BGIOSGA002212, BGIOSGA018648, BGIOSGA018307, BGIOSGA009886
Next: step 3
Leads on, in another pathway, to: 1-aminocyclopropane-1-carboxylate oxidase (in Ethylene biosynthesis from methionine)

(3) Methylthioadenosine nucleosidase
Inputs: 5'-methylthioadenosine + H2O
Outputs: 5-methylthioribose + Ade
Compartment: cytosol
Catalyst: BGIOSGA022171, methylthioadenosine nucleosidase activity (EC 3.2.2.16)
Where:
  5-methylthioribose = S-methyl-5-thio-D-ribose
  Ade = adenine
Next: step 4

(4) 5-methylthioribose kinase
Inputs: ATP + 5-methylthioribose
Outputs: ADP + 5-methylthioribose-1-phosphate
Compartment: cytosol
Catalyst: S-methyl-5-thioribose kinase, S-methyl-5-thioribose kinase activity (EC 2.7.1.100)
Where:
  5-methylthioribose-1-phosphate = S-methyl-5-thio-alpha-D-ribose 1-phosphate
  S-methyl-5-thioribose kinase = any of BGIOSGA014129, BGIOSGA014130
Next: step 5

(5) 5-methylthioribose-1-phosphate isomerase
Inputs: 5-methylthioribose-1-phosphate
Outputs: 5-methylthioribulose-1-phosphate
Compartment: cytosol
Catalyst: OsI_35550, S-methyl-5-thioribose-1-phosphate isomerase activity (EC 5.3.1.23)
Where:
  5-methylthioribulose-1-phosphate = S-methyl-5-thio-D-ribulose 1-phosphate

Members (10): BGIOSGA001769, BGIOSGA002212, BGIOSGA009886, BGIOSGA014129, BGIOSGA014130, BGIOSGA014511, BGIOSGA018307, BGIOSGA018648, BGIOSGA022171, OsI_35550